RNA biosynthesis > RNA polymerase II-dependent transcription > transcription initiation > SNAP snRNA transcription factor complex
Aegilops tauschii, MapMan bin assignment (PLAZA 5.0)

Identifier: 15.3.3.7
Parent bin: RNA biosynthesis > RNA polymerase II-dependent transcription > transcription initiation
Child terms with annotated genes: RNA biosynthesis > RNA polymerase II-dependent transcription > transcription initiation > SNAP snRNA transcription factor complex > component SNAPC3/SRD2 (1); RNA biosynthesis > RNA polymerase II-dependent transcription > transcription initiation > SNAP snRNA transcription factor complex > component SNAPC4 (2)

RNA biosynthesis > RNA polymerase II-dependent transcription > transcription initiation > SNAP snRNA transcription factor complex > component SNAPC3/SRD2 (1):
AET3Gv20932700

RNA biosynthesis > RNA polymerase II-dependent transcription > transcription initiation > SNAP snRNA transcription factor complex > component SNAPC4 (2):
AET3Gv21172000, AET5Gv20678900
